Organism: Desulfallas thermosapovorans DSM 6562. Proteins placed by automatic annotation (unreviewed entries).

Sub-pathway: L-seryl-tRNA(Sec) from L-serine and tRNA(Sec)
Step 1 of 1: serine--tRNA ligase (EC 6.1.1.11). Genes: serS (LX24_00865, A0A5S4ZW22)
  tRNA(Ser) + L-serine + ATP = L-seryl-tRNA(Ser) + AMP + diphosphate + H(+) [RHEA:12292]
  tRNA(Sec) + L-serine + ATP = L-seryl-tRNA(Sec) + AMP + diphosphate + H(+) [RHEA:42580]

Sub-pathway: selenocysteinyl-tRNA(Sec) from L-seryl-tRNA(Sec) (bacterial route)
Step 1 of 1: L-seryl-tRNA(Sec) selenium transferase (EC 2.9.1.1). Genes: selA (LX24_01986, A0A5S4ZQT9)
  L-seryl-tRNA(Sec) + selenophosphate + H(+) = L-selenocysteinyl-tRNA(Sec) + phosphate [RHEA:22728]

Pathway: selenocysteinyl-tRNA(Sec) biosynthesis (aminoacyl-trna biosynthesis) in Desulfallas thermosapovorans DSM 6562.
